Organism: Loktanella fryxellensis. Proteins placed by automatic annotation (unreviewed entries).

Sub-pathway: N(2)-acetyl-L-ornithine from L-glutamate
Step 1 of 4: amino-acid N-acetyltransferase (EC 2.3.1.1); glutamate N-acetyltransferase (EC 2.3.1.35). Genes: argJ (SAMN04488003_10950, A0A1H8DSI5)
  L-glutamate + acetyl-CoA = N-acetyl-L-glutamate + CoA + H(+) [RHEA:24292]
  N(2)-acetyl-L-ornithine + L-glutamate = N-acetyl-L-glutamate + L-ornithine [RHEA:15349]
Step 2 of 4: acetylglutamate kinase (EC 2.7.2.8). Genes: argB (SAMN04488003_10320, A0A1H8A5R7)
  N-acetyl-L-glutamate + ATP = N-acetyl-L-glutamyl 5-phosphate + ADP [RHEA:14629]
Step 3 of 4: N-acetyl-gamma-glutamyl-phosphate reductase (EC 1.2.1.38). Genes: argC (SAMN04488003_101230, A0A1H7YMJ8)
  N-acetyl-L-glutamate 5-semialdehyde + phosphate + NADP(+) = N-acetyl-L-glutamyl 5-phosphate + NADPH + H(+) [RHEA:21588]
Step 4 of 4: acetylornithine transaminase (EC 2.6.1.11). Genes: argD (SAMN04488003_111102, A0A1H8ETK5)
  N(2)-acetyl-L-ornithine + 2-oxoglutarate = N-acetyl-L-glutamate 5-semialdehyde + L-glutamate [RHEA:18049]

Sub-pathway: carbamoyl phosphate from bicarbonate
Step 1 of 1: carbamoyl-phosphate synthase (glutamine-hydrolyzing) (EC 6.3.5.5). Genes: carA (SAMN04488003_11619, A0A1H8GEU0)
  hydrogencarbonate + L-glutamine + 2 ATP + H2O = carbamoyl phosphate + L-glutamate + 2 ADP + phosphate + 2 H(+) [RHEA:18633]
  L-glutamine + H2O = L-glutamate + NH4(+) [RHEA:15889]
Step 1 of 1: carbamoyl-phosphate synthase (glutamine-hydrolyzing) (EC 6.3.5.5); carbamoyl-phosphate synthase (ammonia) (EC 6.3.4.16). Genes: carB (SAMN04488003_11182, A0A1H8EU66)
  hydrogencarbonate + L-glutamine + 2 ATP + H2O = carbamoyl phosphate + L-glutamate + 2 ADP + phosphate + 2 H(+) [RHEA:18633]
  hydrogencarbonate + NH4(+) + 2 ATP = carbamoyl phosphate + 2 ADP + phosphate + 2 H(+) [RHEA:18029]

Sub-pathway: L-arginine from L-ornithine and carbamoyl phosphate
Step 2 of 3: argininosuccinate synthase (EC 6.3.4.5). Genes: argG (SAMN04488003_10974, A0A1H8DX29)
  L-citrulline + L-aspartate + ATP = 2-(N(omega)-L-arginino)succinate + AMP + diphosphate + H(+) [RHEA:10932]
Step 3 of 3: argininosuccinate lyase (EC 4.3.2.1). Genes: argH (SAMN04488003_104110, A0A1H8AZV1), SAMN04488003_12816 (A0A1H8IUQ4)
  2-(N(omega)-L-arginino)succinate = fumarate + L-arginine [RHEA:24020]

Pathway: L-arginine biosynthesis (amino-acid biosynthesis) in Loktanella fryxellensis.
